Multi-process regulation > pyrophosphate homeostasis > plastidial pyrophosphatase
Citrus clementina, MapMan bin assignment (PLAZA 5.0)

Identifier: 27.6.2
Parent bin: Multi-process regulation > pyrophosphate homeostasis

Genes assigned to this bin (1):
- LOC18034268 (soluble inorganic pyrophosphatase 6, chloroplastic)
